Pathway: Flavonoid biosynthesis - Typha angustifolia (narrow-leaf cattail)
KEGG pathway tang00941
Organism: Typha angustifolia (narrow-leaf cattail) (Eukaryotes > Plants > Monocots > Cattail family)
Genes are placed on KEGG's reference pathway by orthology. The organism may not use every step.
Only part of this genome's gene assignments is listed here.
Class: Metabolism > Biosynthesis of other secondary metabolites

Flavanone biosynthesis, p-coumaroyl-CoA => liquiritigenin (module M00940, partly present):
Step 1: p-Coumaroyl-CoA => Isoliquiritigenin. p-Coumaroyl-CoA + 3 Malonyl-CoA + NADPH + H+ <=> Isoliquiritigenin + 4 CoA + 3 CO2 + NADP+ + H2O (R06568, EC 2.3.1.170). Catalysed by chalcone synthase: 140759962, 140761611, 140762006, 140762763.
Step 2: Isoliquiritigenin <=> Liquiritigenin (R06556, EC 5.5.1.6). Catalysed by chalcone isomerase: 140775505.

Further reactions:
  Dihydrokaempferol => cis-3,4-Leucopelargonidin. cis-3,4-Leucopelargonidin + NADP+ <=> Dihydrokaempferol + NADPH + H+ (R03123, EC 1.1.1.219). Catalysed by bifunctional dihydroflavonol 4-reductase/flavanone 4-reductase: 140773945.
  Taxifolin => Leucocyanidin. Leucocyanidin + NADP+ <=> Taxifolin + NADPH + H+ (R03636, EC 1.1.1.219). Catalysed by bifunctional dihydroflavonol 4-reductase/flavanone 4-reductase: 140773945.
  Cyanidin => (-)-Epicatechin. (-)-Epicatechin + 2 NADP+ <=> Cyanidin + 2 NADPH + H+ (R06542, EC 1.3.1.77). Catalysed by anthocyanidin reductase: 140772146.
  Dihydromyricetin => Leucodelphinidin. Leucodelphinidin + NADP+ <=> Dihydromyricetin + NADPH + H+ (R05038, EC 1.1.1.219). Catalysed by bifunctional dihydroflavonol 4-reductase/flavanone 4-reductase: 140773945.
  Delphinidin => (-)-Epigallocatechin. (-)-Epigallocatechin + 2 NADP+ <=> Delphinidin + 2 NADPH + H+ (R06543, EC 1.3.1.77). Catalysed by anthocyanidin reductase: 140772146.
  Leucodelphinidin => (+)-Gallocatechin. Leucodelphinidin + NADPH + H+ <=> (+)-Gallocatechin + NADP+ + H2O (R06533, EC 1.17.1.3). Catalysed by leucoanthocyanidin reductase: 140774667.
  Leucocyanidin => (+)-Catechin. Leucocyanidin + NADPH + H+ <=> (+)-Catechin + NADP+ + H2O (R06532, EC 1.17.1.3). Catalysed by leucoanthocyanidin reductase: 140774667.
  Eriodictyol => Luteoforol. Luteoforol + NADP+ <=> Eriodictyol + NADPH + H+ (R04901, EC 1.1.1.234). Catalysed by bifunctional dihydroflavonol 4-reductase/flavanone 4-reductase: 140773945.
  Naringenin => Apiforol. Naringenin + NADPH + H+ <=> Apiforol + NADP+ (R06610, EC 1.1.1.234). Catalysed by bifunctional dihydroflavonol 4-reductase/flavanone 4-reductase: 140773945.
  cis-3,4-Leucopelargonidin => Afzelechin. cis-3,4-Leucopelargonidin + NADPH + H+ <=> Afzelechin + NADP+ + H2O (R06615, EC 1.17.1.3). Catalysed by leucoanthocyanidin reductase: 140774667.
  Pelargonidin => (-)-Epiafzelechin. (-)-Epiafzelechin + 2 NADP+ <=> Pelargonidin + 2 NADPH + H+ (R06541, EC 1.3.1.77). Catalysed by anthocyanidin reductase: 140772146.
  p-Coumaroyl-CoA => Naringenin chalcone. p-Coumaroyl-CoA + 3 Malonyl-CoA <=> Naringenin chalcone + 4 CoA + 3 CO2 (R01613, EC 2.3.1.74). Catalysed by chalcone synthase: 140759962, 140761611, 140762006, 140762763.
  Naringenin chalcone => Naringenin. Naringenin <=> Naringenin chalcone (R02446, EC 5.5.1.6). Catalysed by chalcone isomerase: 140775505.
  p-Coumaroyl-CoA => 4-Coumaroylshikimate. p-Coumaroyl-CoA + Shikimate <=> CoA + 4-Coumaroylshikimate (R02416, EC 2.3.1.133). Catalysed by shikimate O-hydroxycinnamoyltransferase: 140760551, 140760655, 140767455, 140769876, 140769877, 140769882, 140770854.
  4-Coumaroylshikimate => 5-O-Caffeoylshikimic acid. 4-Coumaroylshikimate + [Reduced NADPH---hemoprotein reductase] + Oxygen <=> 5-O-Caffeoylshikimic acid + [Oxidized NADPH---hemoprotein reductase] + H2O (R06582, EC 1.14.14.96). Catalysed by 5-O-(4-coumaroyl)-D-quinate 3'-monooxygenase: 140775956.
  5-O-Caffeoylshikimic acid => Caffeoyl-CoA. 5-O-Caffeoylshikimic acid + CoA <=> Caffeoyl-CoA + Shikimate (R07433, EC 2.3.1.133). Catalysed by shikimate O-hydroxycinnamoyltransferase: 140760551, 140760655, 140767455, 140769876, 140769877, 140769882, 140770854.
  Caffeoyl-CoA => Feruloyl-CoA. S-Adenosyl-L-methionine + Caffeoyl-CoA <=> S-Adenosyl-L-homocysteine + Feruloyl-CoA (R01942, EC 2.1.1.104). Catalysed by caffeoyl-CoA O-methyltransferase: 140760312.
  Feruloyl-CoA => Homoeriodictyol chalcone. Feruloyl-CoA + 3 Malonyl-CoA <=> Homoeriodictyol chalcone + 4 CoA + 3 CO2 (R07989, EC 2.3.1.74). Catalysed by chalcone synthase: 140759962, 140761611, 140762006, 140762763.
  Caffeoyl-CoA => Eriodictyol chalcone. Caffeoyl-CoA + 3 Malonyl-CoA <=> Eriodictyol chalcone + 4 CoA + 3 CO2 (R07988, EC 2.3.1.74). Catalysed by chalcone synthase: 140759962, 140761611, 140762006, 140762763.
  p-Coumaroyl-CoA => p-Coumaroyl quinic acid. p-Coumaroyl-CoA + Quinate <=> CoA + p-Coumaroyl quinic acid (R07432, EC 2.3.1.133). Catalysed by shikimate O-hydroxycinnamoyltransferase: 140760551, 140760655, 140767455, 140769876, 140769877, 140769882, 140770854.
  p-Coumaroyl quinic acid => Chlorogenate. p-Coumaroyl quinic acid + [Reduced NADPH---hemoprotein reductase] + Oxygen <=> Chlorogenate + [Oxidized NADPH---hemoprotein reductase] + H2O (R04342, EC 1.14.14.96). Catalysed by 5-O-(4-coumaroyl)-D-quinate 3'-monooxygenase: 140775956.
  Chlorogenate => Caffeoyl-CoA. Caffeoyl-CoA + Quinate <=> CoA + Chlorogenate (R01945, EC 2.3.1.133). Catalysed by shikimate O-hydroxycinnamoyltransferase: 140760551, 140760655, 140767455, 140769876, 140769877, 140769882, 140770854.
  Dihydro-4-coumaroyl-CoA => Phloretin. Dihydro-4-coumaroyl-CoA + 3 Malonyl-CoA <=> Phloretin + 4 CoA + 3 CO2 (R12117, EC 2.3.1.74). Catalysed by chalcone synthase: 140759962, 140761611, 140762006, 140762763.
  Butein <=> Butin (R07995, EC 5.5.1.6). Catalysed by chalcone isomerase: 140775505.
  Fustin => Fisetinidol-4beta-ol. Fisetinidol-4beta-ol + NADP+ <=> Fustin + NADPH + H+ (R07999, EC 1.1.1.219). Catalysed by bifunctional dihydroflavonol 4-reductase/flavanone 4-reductase: 140773945.
  Garbanzol => 5-Deoxyleucopelargonidin. 5-Deoxyleucopelargonidin + NADP+ <=> Garbanzol + NADPH + H+ (R07998, EC 1.1.1.219). Catalysed by bifunctional dihydroflavonol 4-reductase/flavanone 4-reductase: 140773945.
  Cinnamoyl-CoA => Pinocembrin chalcone. Cinnamoyl-CoA + 3 Malonyl-CoA <=> Pinocembrin chalcone + 4 CoA + 3 CO2 (R07987, EC 2.3.1.74). Catalysed by chalcone synthase: 140759962, 140761611, 140762006, 140762763.
  Pinocembrin chalcone <=> Pinocembrin (R07990, EC 5.5.1.6). Catalysed by chalcone isomerase: 140775505.

Modules complete in this genome:
  Flavanone biosynthesis, phenylalanine => naringenin (M00137)
  Flavonoid biosynthesis, naringenin => pelargonidin (M00138)
